# RNA biosynthesis > DNA-binding transcriptional regulation > zinc-coordinating DNA-binding domain > SBP transcription factor

Organism: Solanum tuberosum
Source: MapMan bin assignment (Mercator4 v7, UniTato)

Genes assigned to this bin (16):
Soltu.DM.01G023320, Soltu.DM.01G025440, Soltu.DM.01G031370, Soltu.DM.02G017370, Soltu.DM.03G028990, Soltu.DM.04G015140, Soltu.DM.05G001040, Soltu.DM.05G011910, Soltu.DM.05G012120, Soltu.DM.05G023240, Soltu.DM.07G020030, Soltu.DM.07G024130, Soltu.DM.10G004970, Soltu.DM.10G008880, Soltu.DM.10G029290, Soltu.DM.12G014160

Identifier: 14.5.2.4
Parent bin: RNA biosynthesis > DNA-binding transcriptional regulation > zinc-coordinating DNA-binding domain
